Valine, leucine and isoleucine degradation in unclassified Coriobacteriia (metagenomic species pangenome msp_0666)
Subsystem of Gut microbiome atlas model msp_0666, a genome-scale metabolic model of unclassified Coriobacteriia (metagenomic species pangenome msp_0666). It holds 5 reactions.
The model file names no subsystems; reactions are grouped by the subsystem or pathway that their identifiers have in BiGG, VMH, KEGG or MetaCyc, so a group may be only a fragment of its pathway.

reaction | equation | compartment | EC | gene rule | PMID
rxn00806: L-Leucine:2-oxoglutarate aminotransferase | 2-Oxoglutarate + L-Leucine <=> L-Glutamate + 4MOP | cytosol | 2.6.1.42, 2.6.1.6, 2.6.1.67 | - | -
rxn00903: L-Valine:2-oxoglutarate aminotransferase | 2-Oxoglutarate + L-Valine <=> L-Glutamate + 3-Methyl-2-oxobutanoate | cytosol | 2.6.1.42, 2.6.1.6 | - | -
rxn01575: L-Isoleucine:2-oxoglutarate aminotransferase | 2-Oxoglutarate + L-Isoleucine <=> L-Glutamate + 3MOP | cytosol | 2.6.1.42 | - | -
rxn02729: (S)-Methylmalonate semialdehyde:NAD+ oxidoreductase | H2O + NAD + 3-Oxo-2-methylpropanoate => NADH + 2 H+ + Methylmalonate | cytosol | 1.2.1.3 | - | -
rxn02866: 3-Methylbutanoyl-CoA:(acceptor) 2,3-oxidoreductase | FADH2 + Dimethylacryloyl-CoA => FAD + Isovaleryl-CoA | cytosol | 1.3.99.3, 1.3.99.10 | - | -